Sec pathway in Leadbetterella byssophila DSM 17132

Genome GCF_000166395.1 (Bacteroidota); 7 of 9 orthologous groups present.

- SecA, Preprotein translocase subunit SecA (COG0653): LBYS_RS17095 (WP_013410095.1, 1099 aa)
- SecE, Preprotein translocase subunit SecE (COG0690): LBYS_RS11420 (WP_013409011.1, 63 aa)
- SecG, Protein translocase subunit SecG (COG1314): LBYS_RS05680 (WP_013407917.1, 111 aa)
- SecY, Preprotein translocase subunit SecY (COG0201): LBYS_RS09000 (WP_013408565.1, 439 aa)
- Srp, Signal recognition particle GTPase Srp/Ffh (COG0541): LBYS_RS10020 (WP_013408758.1, 438 aa)
- FtsY, Signal recognition particle GTPase FtsY (COG0552): LBYS_RS11870 (WP_013409099.1, 318 aa)
- YidC, Membrane protein insertase Oxa1/YidC/SpoIIIJ (COG0706): LBYS_RS02775 (WP_013407377.1, 611 aa)
Not found in this genome: SecB (COG1952), Oxa1 (COG1422)
